A KEGG organism pathway
Organism: Streptomyces tsukubensis (Prokaryotes > Bacteria > Actinomycetota > Streptomyces)
The steps and any description are KEGG's general ones. This genome's genes are matched to them by orthology.

Reaction sequence 1
1) D-Glucose 1-phosphate => dTDP-glucose. dTTP + D-Glucose 1-phosphate <=> Diphosphate + dTDP-glucose (R02328, EC 2.7.7.24). Catalysed by glucose-1-phosphate thymidylyltransferase: B7R87_21930, B7R87_26345.
2) dTDP-glucose => dTDP-4-oxo-6-deoxy-D-glucose. dTDP-glucose <=> dTDP-4-oxo-6-deoxy-D-glucose + H2O (R06513, EC 4.2.1.46). Catalysed by dTDP-glucose 4,6-dehydratase: B7R87_22115, B7R87_26335.
3) dTDP-4-oxo-6-deoxy-D-glucose <=> dTDP-4-dehydro-beta-L-rhamnose (R06514, EC 5.1.3.13). Catalysed by dTDP-4-dehydrorhamnose 3,5-epimerase: B7R87_26340, B7R87_32150.
4) dTDP-4-dehydro-beta-L-rhamnose => dTDP-L-rhamnose. dTDP-L-rhamnose + NADP+ <=> dTDP-4-dehydro-beta-L-rhamnose + NADPH + H+ (R02777, EC 1.1.1.133). Catalysed by dTDP-4-dehydrorhamnose reductase: B7R87_26330.

Further reactions
D-Glucose 6-phosphate <=> 1D-myo-Inositol 3-phosphate (R07324, EC 5.5.1.4). Catalysed by myo-inositol-1-phosphate synthase: B7R87_15995, B7R87_28910.
1D-myo-Inositol 3-phosphate => myo-Inositol. 1D-myo-Inositol 3-phosphate + H2O <=> myo-Inositol + Orthophosphate (R01187, EC 3.1.3.25). Catalysed by myo-inositol-1(or 4)-monophosphatase: B7R87_27120.
myo-Inositol => 2,4,6/3,5-Pentahydroxycyclohexanone. myo-Inositol + NAD+ <=> 2,4,6/3,5-Pentahydroxycyclohexanone + NADH + H+ (R01183, EC 1.1.1.18). Catalysed by myo-inositol 2-dehydrogenase / D-chiro-inositol 1-dehydrogenase: B7R87_28345.
D-Glucose => D-Glucose 6-phosphate. ATP + D-Glucose <=> ADP + D-Glucose 6-phosphate (R00299, EC 2.7.1.2). Catalysed by glucokinase: B7R87_28370, B7R87_02230, B7R87_07225, B7R87_13780.

Compounds on the reference map, across all species
D-Glucose; D-Glucose 6-phosphate; D-Glucose 1-phosphate; myo-Inositol; Streptomycin; dTDP-4-dehydro-beta-L-rhamnose; 2,4,6/3,5-Pentahydroxycyclohexanone; dTDP-glucose; Streptidine 6-phosphate; Streptomycin 6-phosphate; 1-Amino-1-deoxy-scyllo-inositol; Dihydrostreptomycin 6-phosphate; 1-Amino-1-deoxy-scyllo-inositol 4-phosphate; 1-Guanidino-1-deoxy-scyllo-inositol 4-phosphate; 1D-1-Guanidino-3-amino-1,3-dideoxy-scyllo-inositol; dTDP-L-rhamnose; dTDP-L-dihydrostreptose; 1D-myo-Inositol 3-phosphate; 1-Guanidino-1-deoxy-scyllo-inositol; 1D-1-Guanidino-1-deoxy-3-dehydro-scyllo-inositol; O-(1->4)-alpha-L-Dihydrostreptosyl-streptidine 6-phosphate; NDP-N-methyl-L-glucosamine; N1-Amidinostreptamine 6-phosphate; dTDP-4-oxo-6-deoxy-D-glucose

This pathway is Streptomycin biosynthesis - Streptomyces tsukubensis.
KEGG pathway stsu00521
Class: Metabolism > Biosynthesis of other secondary metabolites

Streptomycin is an aminocyclitol-aminoglycoside antibiotic produced by Streptomyces griseus. Streptomycin consists of aminocyclitol (streptidine), 6-deoxyhexose (streptose), and N-methyl-L-glucosamine moieties, which are formed by independent biosynthetic pathways. All of the moieties are derived from D-glucose. The streptidine moiety is synthesized via myo-inositol, which is then oxidized at C-1 and transaminated to give scyllo-inosamine. After phosphorylation, the compound is transamidinated by arginine. The same procedure is repeated at the C-3 position. The streptose moiety is made from D-glucose via a dTDP-glucose pathway. The exact biosynthetic route for the N-methyl-L-glucosamine moiety is unknown, though the biosynthetic gene cluster have been proposed.

Modules complete in this genome
dTDP-L-Rha biosynthesis, Glc-1P => dTDP-L-Rha (M00793)

Related pathways
Polyketide sugar unit biosynthesis
